Purine synthesis in Bacillus subtilis subsp spizizenii ATCC 6633
Subsystem of AGORA2 Bacillus subtilis subsp spizizenii ATCC 6633, a genome-scale metabolic model of Bacillus subtilis subsp spizizenii ATCC 6633, version 2.01. It holds 12 reactions and 14 genes.

1. adenylsuccinate lyase (ADSL1r), EC 4.3.2.2
   N6-(1,2-Dicarboxyethyl)-AMP ⇌ AMP + Fumarate  (cytosol)
   Genes: BSU6633_RS16590

2. adenylosuccinate lyase (ADSL2r), EC 4.3.2.2
   (S)-2-[5-Amino-1-(5-phospho-D-ribosyl)imidazole-4-carboxamido]succinate ⇌ 5-Amino-1-(5-Phospho-D-ribosyl)imidazole-4-carboxamide + Fumarate  (cytosol)
   Genes: BSU6633_RS16590

3. Phosphoribosylaminoimidazolecarboxamide Formyltransferase (AICART), EC 2.1.2.3
   10-Formyltetrahydrofolate + 5-Amino-1-(5-Phospho-D-ribosyl)imidazole-4-carboxamide ⇌ 5-Formamido-1-(5-phospho-D-ribosyl)imidazole-4-carboxamide + 5,6,7,8-Tetrahydrofolate  (cytosol)
   Genes: 703612.3.656_12.peg

4. IMP Cyclohydrolase (IMPC), EC 2.1.2.3, 3.5.4.10
   Water + IMP ⇌ 5-Formamido-1-(5-phospho-D-ribosyl)imidazole-4-carboxamide  (cytosol)
   Genes: 703612.3.656_12.peg

5. Glutamine Phosphoribosyldiphosphate Amidotransferase (GLUPRT), EC 2.4.2.14
   L-glutamine + Water + 5-Phospho-alpha-D-ribose 1-diphosphate → L-glutamate + Diphosphate + 5-Phospho-beta-D-ribosylamine  (cytosol)
   Genes: 703612.3.653.peg

6. phosphoribosylglycinamide synthetase (PRAGS), EC 6.3.4.13
   ATP + Glycine + 5-Phospho-beta-D-ribosylamine → ADP + N1-(5-Phospho-D-ribosyl)glycinamide + proton + hydrogenphosphate  (cytosol)
   Genes: 703612.3.657.peg

7. phosphoribosylglycinamide formyltransferase, irreversible (GARFTi), EC 2.1.2.2
   10-Formyltetrahydrofolate + N1-(5-Phospho-D-ribosyl)glycinamide → N2-Formyl-N1-(5-phospho-D-ribosyl)glycinamide + proton + 5,6,7,8-Tetrahydrofolate  (cytosol)
   Genes: 703612.3.2733_4.peg or 703612.3.655_3.peg

8. Phosphoribosylformylglycinamidine Synthase (PRFGS), EC 6.3.5.3
   ATP + N2-Formyl-N1-(5-phospho-D-ribosyl)glycinamide + L-glutamine + Water → ADP + 2-(Formamido)-N1-(5-phospho-D-ribosyl)acetamidine + L-glutamate + proton + hydrogenphosphate  (cytosol)
   Genes: 703612.3.650_7.peg or 703612.3.651_6.peg or 703612.3.652_5.peg

9. phosphoribosylaminoimidazole synthase (PRAIS), EC 6.3.3.1
   ATP + 2-(Formamido)-N1-(5-phospho-D-ribosyl)acetamidine → ADP + 5-amino-1-(5-phospho-D-ribosyl)imidazole + 2 proton + hydrogenphosphate  (cytosol)
   Genes: 703612.3.654_8.peg

10. Phosphoribosylaminoimidazole carboxylase (AIRC4), EC 4.1.1.21
   5-amino-1-(5-phospho-D-ribosyl)imidazole + ATP + Bicarbonate → 5-amino-1-(5-phospho-D-ribosyl)imidazole-4-carboxylate + ADP + proton + hydrogenphosphate  (cytosol)
   Genes: 703612.3.646_22.peg or 703612.3.647_9.peg

11. phosphoribosylaminoimidazolesuccinocarboxamide synthase (PRASCSi), EC 6.3.2.6
   5-amino-1-(5-phospho-D-ribosyl)imidazole-4-carboxylate + L-aspartate + ATP → (S)-2-[5-Amino-1-(5-phospho-D-ribosyl)imidazole-4-carboxamido]succinate + ADP + proton + hydrogenphosphate  (cytosol)
   Genes: 703612.3.649_10.peg

12. GAR transformylase-T (GART), EC 2.1.2.-
   ATP + Formate + N1-(5-Phospho-D-ribosyl)glycinamide → ADP + N2-Formyl-N1-(5-phospho-D-ribosyl)glycinamide + proton + hydrogenphosphate  (cytosol)
   Genes: BSU6633_RS06525

Genes: BSU6633_RS16590, 703612.3.656_12.peg, 703612.3.646_22.peg, 703612.3.647_9.peg, 703612.3.2733_4.peg, 703612.3.655_3.peg, BSU6633_RS06525, 703612.3.653.peg, 703612.3.657.peg, 703612.3.654_8.peg, 703612.3.649_10.peg, 703612.3.650_7.peg, 703612.3.651_6.peg, 703612.3.652_5.peg